# Citrate cycle (TCA cycle) - Harpegnathos saltator (Jerdon's jumping ant)
KEGG pathway hst00020
Organism: Harpegnathos saltator (Jerdon's jumping ant) (Eukaryotes > Animals > Insects > Hymenoptera)
The steps and any description are KEGG's general ones. This genome's genes are matched to them by orthology.
Class: Metabolism > Carbohydrate metabolism

Citrate cycle (TCA cycle, Krebs cycle) (module M00009, complete in this genome)
Step 1: Acetyl-CoA + Oxaloacetate <=> Citrate. Citrate + CoA <=> Acetyl-CoA + H2O + Oxaloacetate (R00351, EC 2.3.3.1). Catalysed by citrate synthase: kdn (105185898), 105183481.
Step 2: Citrate <=> Isocitrate. Citrate <=> cis-Aconitate + H2O (R01325, EC 4.2.1.3). Catalysed by aconitate hydratase: 105186052, 105188943. Then: Isocitrate <=> cis-Aconitate + H2O (R01900, EC 4.2.1.3). Catalysed by aconitate hydratase: 105186052, 105188943. Alternatively: Citrate <=> Isocitrate (R01324, EC 4.2.1.3). Catalysed by aconitate hydratase: 105186052, 105188943.
Step 3: Isocitrate => 2-Oxoglutarate. Isocitrate + NADP+ <=> Oxalosuccinate + NADPH + H+ (R01899, EC 1.1.1.42). Catalysed by isocitrate dehydrogenase: Idh (105181056). Then: Oxalosuccinate <=> 2-Oxoglutarate + CO2 (R00268, EC 1.1.1.42). Catalysed by isocitrate dehydrogenase: Idh. Alternatively: Isocitrate + NADP+ <=> 2-Oxoglutarate + CO2 + NADPH + H+ (R00267, EC 1.1.1.42). Catalysed by isocitrate dehydrogenase: Idh. Alternatively: Isocitrate + NAD+ <=> 2-Oxoglutarate + CO2 + NADH + H+ (R00709, EC 1.1.1.41). Catalysed by isocitrate dehydrogenase (NAD+): Idh3b (105180893), Idh3a (105184256), Idh3g (105188028).
Step 4: 2-Oxoglutarate + Enzyme N6-(lipoyl)lysine => [Dihydrolipoyllysine-residue succinyltransferase] S-succinyldihydrolipoyllysine. 2-Oxoglutarate + Thiamin diphosphate <=> 3-Carboxy-1-hydroxypropyl-ThPP + CO2 (R00621, EC 1.2.4.2). Catalysed by 2-oxoglutarate dehydrogenase E1 component: Nc73EF (105184187), 105191778. Then: 3-Carboxy-1-hydroxypropyl-ThPP + Enzyme N6-(lipoyl)lysine <=> [Dihydrolipoyllysine-residue succinyltransferase] S-succinyldihydrolipoyllysine + Thiamin diphosphate (R03316, EC 1.2.4.2). Catalysed by 2-oxoglutarate dehydrogenase E1 component: Nc73EF, 105191778. Alternatively: 2-Oxoglutarate + Enzyme N6-(lipoyl)lysine <=> [Dihydrolipoyllysine-residue succinyltransferase] S-succinyldihydrolipoyllysine + CO2 (R01700, EC 1.2.4.2). Catalysed by 2-oxoglutarate dehydrogenase E1 component: Nc73EF, 105191778.
Step 5: [Dihydrolipoyllysine-residue succinyltransferase] S-succinyldihydrolipoyllysine <=> Succinyl-CoA + Enzyme N6-(dihydrolipoyl)lysine. Succinyl-CoA + Enzyme N6-(dihydrolipoyl)lysine <=> CoA + [Dihydrolipoyllysine-residue succinyltransferase] S-succinyldihydrolipoyllysine (R02570, EC 2.3.1.61). Catalysed by 2-oxoglutarate dehydrogenase E2 component (dihydrolipoamide succinyltransferase): 105187316.
Step 6: Enzyme N6-(dihydrolipoyl)lysine <=> Enzyme N6-(lipoyl)lysine. Enzyme N6-(dihydrolipoyl)lysine + NAD+ <=> Enzyme N6-(lipoyl)lysine + NADH + H+ (R07618, EC 1.8.1.4). Catalysed by dihydrolipoyl dehydrogenase: 105181675.
Step 7: Succinyl-CoA <=> Succinate. GTP + Succinate + CoA <=> GDP + Orthophosphate + Succinyl-CoA (R00432, EC 6.2.1.4). Catalysed by succinyl-CoA synthetase alpha subunit: Scsalpha1 (105184904); succinyl-CoA synthetase beta subunit: 105180970, ScsbetaA (105186852). Alternatively: ITP + Succinate + CoA <=> IDP + Orthophosphate + Succinyl-CoA (R00727, EC 6.2.1.4). Catalysed by succinyl-CoA synthetase alpha subunit: Scsalpha1; succinyl-CoA synthetase beta subunit: 105180970, ScsbetaA.
Step 8: Succinate <=> Fumarate. Quinone + Succinate <=> Hydroquinone + Fumarate (R02164, EC 1.3.5.1). Catalysed by succinate dehydrogenase (ubiquinone) flavoprotein subunit: SdhA (105185258), 105185352; succinate dehydrogenase (ubiquinone) iron-sulfur subunit: 105181537, SdhB (105183228); succinate dehydrogenase (ubiquinone) cytochrome b560 subunit: 105184891; succinate dehydrogenase (ubiquinone) membrane anchor subunit: SdhD (105183236).
Step 9: Fumarate <=> (S)-Malate. (S)-Malate <=> Fumarate + H2O (R01082, EC 4.2.1.2). Catalysed by fumarate hydratase, class II: 105185845.
Step 10: (S)-Malate <=> Oxaloacetate. (S)-Malate + NAD+ <=> Oxaloacetate + NADH + H+ (R00342, EC 1.1.1.37). Catalysed by malate dehydrogenase: Mdh1 (105188233); malate dehydrogenase: Mdh2 (105186315).

Pyruvate oxidation, pyruvate => acetyl-CoA (module M00307, complete in this genome)
Step 1: Pyruvate + Thiamin diphosphate => 2-(alpha-Hydroxyethyl)thiamine diphosphate. Pyruvate + Thiamin diphosphate <=> 2-(alpha-Hydroxyethyl)thiamine diphosphate + CO2 (R00014, EC 1.2.4.1). Catalysed by pyruvate dehydrogenase E1 component subunit alpha: 105190929; pyruvate dehydrogenase E1 component subunit beta: Pdhb (105189496), 105189808.
Step 2: 2-(alpha-Hydroxyethyl)thiamine diphosphate + Enzyme N6-(lipoyl)lysine <=> [Dihydrolipoyllysine-residue acetyltransferase] S-acetyldihydrolipoyllysine + Thiamin diphosphate (R03270, EC 1.2.4.1). Catalysed by pyruvate dehydrogenase E1 component subunit alpha: 105190929; pyruvate dehydrogenase E1 component subunit beta: Pdhb, 105189808.
Step 3: [Dihydrolipoyllysine-residue acetyltransferase] S-acetyldihydrolipoyllysine <=> Acetyl-CoA + Enzyme N6-(dihydrolipoyl)lysine. Acetyl-CoA + Enzyme N6-(dihydrolipoyl)lysine <=> CoA + [Dihydrolipoyllysine-residue acetyltransferase] S-acetyldihydrolipoyllysine (R02569, EC 2.3.1.12). Catalysed by pyruvate dehydrogenase E2 component (dihydrolipoyllysine-residue acetyltransferase): muc (105184750), 105183035.
Alternative to steps 1-3: Pyruvate => Acetyl-CoA. Pyruvate + CoA + NAD+ <=> Acetyl-CoA + CO2 + NADH + H+ (R00209, EC 1.2.1.104). Catalysed by pyruvate dehydrogenase E1 component subunit alpha: 105190929; pyruvate dehydrogenase E1 component subunit beta: Pdhb, 105189808; dihydrolipoyl dehydrogenase: 105181675; pyruvate dehydrogenase E2 component (dihydrolipoyllysine-residue acetyltransferase): muc, 105183035.
Step 4: Enzyme N6-(dihydrolipoyl)lysine <=> Enzyme N6-(lipoyl)lysine. Reaction R07618 (105181675), as in step 6 of module M00009.

Further reactions
Acetyl-CoA + Oxaloacetate <=> Citrate. ATP + Citrate + CoA <=> ADP + Orthophosphate + Acetyl-CoA + Oxaloacetate (R00352, EC 2.3.3.8). Catalysed by ATP citrate (pro-S)-lyase: ATPCL (105188186).
Oxaloacetate => Phosphoenolpyruvate. GTP + Oxaloacetate <=> GDP + Phosphoenolpyruvate + CO2 (R00431, EC 4.1.1.32). Catalysed by phosphoenolpyruvate carboxykinase (GTP): 105187611.
Oxaloacetate => Phosphoenolpyruvate. ITP + Oxaloacetate <=> IDP + Phosphoenolpyruvate + CO2 (R00726, EC 4.1.1.32). Catalysed by phosphoenolpyruvate carboxykinase (GTP): 105187611.
Pyruvate => Oxaloacetate. ATP + Pyruvate + HCO3- <=> ADP + Orthophosphate + Oxaloacetate (R00344, EC 6.4.1.1). Catalysed by pyruvate carboxylase: PCB (105187039).

Modules complete in this genome
Citrate cycle, first carbon oxidation, oxaloacetate => 2-oxoglutarate (M00010)
Citrate cycle, second carbon oxidation, 2-oxoglutarate => oxaloacetate (M00011)
Gluconeogenesis, oxaloacetate => fructose-6P (M00003)
Citrate cycle (TCA cycle, Krebs cycle) (M00009)
Pyruvate oxidation, pyruvate => acetyl-CoA (M00307)
